Chorismate biosynthesis in Szabonella alba

Class: Metabolic intermediate biosynthesis. Proteins placed by automatic annotation (unreviewed entries).

Sub-pathway: chorismate from D-erythrose 4-phosphate and phosphoenolpyruvate
Step 2 of 7: 3-dehydroquinate synthase (EC 4.2.3.4). Genes: aroB (JL811_16685, A0A8K0VB66)
  7-phospho-2-dehydro-3-deoxy-D-arabino-heptonate = 3-dehydroquinate + phosphate [RHEA:21968]
Step 3 of 7: 3-dehydroquinate dehydratase (EC 4.2.1.10). Genes: aroQ (JL811_03475, A0A8K0VBM1)
  3-dehydroquinate = 3-dehydroshikimate + H2O [RHEA:21096]
Step 4 of 7: shikimate dehydrogenase (NADP(+)) (EC 1.1.1.25). Genes: aroE (JL811_05655, A0A8K0V758)
  shikimate + NADP(+) = 3-dehydroshikimate + NADPH + H(+) [RHEA:17737]
Step 5 of 7: shikimate kinase (EC 2.7.1.71). Genes: aroK (JL811_16690, A0A8K0VBH2)
  shikimate + ATP = 3-phosphoshikimate + ADP + H(+) [RHEA:13121]
Step 6 of 7: 3-phosphoshikimate 1-carboxyvinyltransferase (EC 2.5.1.19). Genes: aroA (JL811_16495, A0A8K0VFQ2)
  3-phosphoshikimate + phosphoenolpyruvate = 5-O-(1-carboxyvinyl)-3-phosphoshikimate + phosphate [RHEA:21256]
Step 7 of 7: chorismate synthase (EC 4.2.3.5). Genes: aroC (JL811_12610, A0A8K0Y0Q2)
  5-O-(1-carboxyvinyl)-3-phosphoshikimate = chorismate + phosphate [RHEA:21020]
